Methylglyoxal degradation in Oceanites oceanicus

Class: Secondary metabolite metabolism. Proteins placed by automatic annotation (unreviewed entries).

Sub-pathway: (R)-lactate from methylglyoxal
Step 1 of 2: lactoylglutathione lyase (EC 4.4.1.5). Genes: Glo1 (OCEOCE_R05831, A0A7K8UHP2)
  (R)-S-lactoylglutathione = methylglyoxal + glutathione [RHEA:19069]
